Glycerol degradation via glycerol kinase pathway in Microcella frigidaquae

Class: Polyol metabolism. Proteins placed by automatic annotation (unreviewed entries).

Sub-pathway: sn-glycerol 3-phosphate from glycerol
Step 1 of 1: glycerol kinase (EC 2.7.1.30). Genes: glpK (BJ959_001960, A0A840XBC7)
  glycerol + ATP = sn-glycerol 3-phosphate + ADP + H(+) [RHEA:21644]
